Carbohydrate-active enzymes of one genome, by CAZy family (locus or protein name [GenBank protein]).
Glycoside Hydrolases (GH) in 27 proteins; GlycosylTransferases (GT) in 51 proteins; Polysaccharide Lyases (PL) in 1 proteins; Carbohydrate Esterases (CE) in 3 proteins; Carbohydrate-Binding Modules (CBM) in 7 proteins

GH3
  LJR001_003639 (NagZ) [CAO3949658.1]
GH13
  LJR001_002813 (TreS) [CAO3928397.1]
  LJR001_002814 [CAO3928424.1]
  LJR001_002808 (TreY) [CAO3928259.1]
GH15
  LJR001_002630 [CAO3923569.1]
GH19
  LJR001_003340 [CAO3942124.1]
GH23
  LJR001_005480 [CAO3988989.1]
  LJR001_000522 [CAO3869762.1]
  LJR001_004413 [CAO3967622.1]
GH23+CBM50+CBM50
  LJR001_000661 [CAO3873443.1]
GH24
  LJR001_001214 [CAO3887260.1]
  LJR001_001895 [CAO3904747.1]
GH31
  LJR001_000776 [CAO3876054.1]
GH73
  LJR001_002369 (FlgJ) [CAO3916684.1]
GH77
  LJR001_002809 (MalQ) [CAO3928288.1]
GH102
  LJR001_000360 [CAO3865663.1]
GH103
  LJR001_001561 [CAO3896391.1]
  LJR001_001588 (MltB) [CAO3897122.1]
  LJR001_003575 [CAO3948099.1]
GHnc
  LJR001_002449 (MltG) [CAO3918797.1]
  LJR001_005421 [CAO3988056.1]
  LJR001_003983 [CAO3957916.1]
  LJR001_003685 [CAO3950672.1]
  LJR001_000869 [CAO3878493.1]
GT2
  LJR001_005610 (fragment) [CAO3991230.1]
  LJR001_005604 [CAO3991117.1]
  LJR001_002122 [CAO3910418.1]
  LJR001_003724 [CAO3951698.1]
  LJR001_002034 [CAO3908162.1]
  LJR001_003936 [CAO3956745.1]
  LJR001_004173 [CAO3962329.1]
  LJR001_000985 [CAO3881484.1]
  LJR001_000675 [CAO3873750.1]
  LJR001_003721 [CAO3951615.1]
  LJR001_001835 [CAO3903164.1]
GT4
  LJR001_003941 [CAO3956864.1]
  LJR001_003934 [CAO3956696.1]
  LJR001_005565 [CAO3990454.1]
  LJR001_003151 [CAO3937328.1]
  LJR001_003723 [CAO3951667.1]
  LJR001_001833 [CAO3903106.1]
  LJR001_004926 [CAO3978866.1]
  LJR001_004929 [CAO3978931.1]
  LJR001_005473 [CAO3988886.1]
  LJR001_005336 [CAO3986715.1]
  LJR001_000221 [CAO3862211.1]
  LJR001_005503 [CAO3989353.1]
  LJR001_005563 [CAO3990415.1]
  LJR001_005564 [CAO3990434.1]
  LJR001_004925 [CAO3978844.1]
  LJR001_001838 [CAO3903244.1]
  LJR001_005567 [CAO3990491.1]
  LJR001_000304 [CAO3864276.1]
  LJR001_001836 [CAO3903195.1]
  LJR001_003726 [CAO3951755.1]
  LJR001_004927 [CAO3978889.1]
GT5
  LJR001_002815 (GlgA) [CAO3928454.1]
GT9
  LJR001_001841 [CAO3903339.1]
  LJR001_003938 [CAO3956794.1]
  LJR001_005555 (WaaC) [CAO3990263.1]
  LJR001_003935 [CAO3956722.1]
GT19
  LJR001_002426 (LpxB) [CAO3918169.1]
GT28
  LJR001_000750 (MurG) [CAO3875413.1]
GT30
  LJR001_005554 [CAO3990244.1]
GT41
  LJR001_002336 [CAO3915789.1]
GT51
  LJR001_003467 (PbpC) [CAO3945531.1]
  LJR001_000534 (MtgA) [CAO3870070.1]
  LJR001_005618 [CAO3991365.1]
  LJR001_002102 [CAO3909938.1]
GT73
  LJR001_001921 [CAO3905292.1]
  LJR001_000303 [CAO3864249.1]
GT104
  LJR001_003692 (EarP) [CAO3950850.1]
GT119
  LJR001_005435 (RodA) [CAO3988284.1]
  LJR001_000749 (FtsW) [CAO3875386.1]
GT121
  LJR001_001091 [CAO3884085.1]
PL1
  LJR001_005330 [CAO3986627.1]
CE4
  LJR001_001837 [CAO3903225.1]
  LJR001_001523 (PuuE) [CAO3895422.1]
CE11
  LJR001_000756 (LpxC) [CAO3875574.1]
CBM48+GH13
  LJR001_002812 (GlgB) [CAO3928370.1]
  LJR001_002810 (TreZ) [CAO3928316.1]
  LJR001_002811 (GlgX) [CAO3928344.1]
CBM50
  LJR001_002669 [CAO3924558.1]
  LJR001_005106 (LysM) [CAO3982521.1]
  LJR001_004527 [CAO3970065.1]

Name of this entry: Achromobacter mucicolens isolate LjRoot1.